Pathway: beta-Lactam resistance - Marinibacterium anthonyi
KEGG pathway manh01501
Organism: Marinibacterium anthonyi (Prokaryotes > Bacteria > Alphaproteobacteria > Marinibacterium)
The steps and any description are KEGG's general ones. This genome's genes are matched to them by orthology.
Class: Human Diseases > Drug resistance: antimicrobial

[Interactions and regulation (reference wiring, genes placed by orthology)]
  opmA_1/opmA_2 activates beta-Lactam antibiotics.
  beta-Lactam antibiotics inhibits mrcA, spoVD, ftsI and the complex of bepG_1 group (bepG_1, acrB, bepG_2, mexB_2, bepG_3) + bepF_1 group (bepF_1, mdtE_1, bepF_2, ttgA) + bepC.
  beta-Lactam antibiotics indirectly activates oppB group (oppB, oppD_6, oppF_6, oppF_8, oppF_14, LA6_004289 [oppA], LA6_004287 [oppC], LA6_004286 [oppF], LA6_005604 [oppF]).
  oppB group indirectly activates nagZ.
  bla inhibits beta-Lactam antibiotics.

[Genes]
  nagZ (LA6_003380): beta-N-acetylhexosaminidase [K01207; EC 3.2.1.52]
  bepF_1 (LA6_003030): membrane fusion protein, multidrug efflux system [K03585]
  mdtE_1 (LA6_004085): membrane fusion protein, multidrug efflux system [K03585]
  bepF_2 (LA6_004627): membrane fusion protein, multidrug efflux system [K03585]
  ttgA (LA6_005763): membrane fusion protein, multidrug efflux system [K03585]
  ftsI (LA6_003643): cell division protein FtsI (penicillin-binding protein 3) [K03587; EC 3.4.16.4]
  mrcA (LA6_001578): penicillin-binding protein 1A [K05366; EC 2.4.99.28, 3.4.16.4]
  spoVD (LA6_001040): penicillin-binding protein 2 [K05515; EC 3.4.16.4]
  opmA_1 (LA6_000292): outer membrane protein OmpU [K08720]
  opmA_2 (LA6_000293): outer membrane protein OmpU [K08720]
  oppF_6 (LA6_002396): oligopeptide transport system ATP-binding protein [K10823]
  oppF_8 (LA6_003054): oligopeptide transport system ATP-binding protein [K10823]
  LA6_004286: oligopeptide transport system ATP-binding protein [K10823]
  LA6_005604: oligopeptide transport system ATP-binding protein [K10823]
  oppF_14 (LA6_005731): oligopeptide transport system ATP-binding protein [K10823]
  bepC (LA6_001221): outer membrane protein [K12340]
  LA6_004289: oligopeptide transport system substrate-binding protein [K15580]
  oppB (LA6_004288): oligopeptide transport system permease protein [K15581]
  LA6_004287: oligopeptide transport system permease protein [K15582]
  oppD_6 (LA6_001669): Stage 0 sporulation protein KD [K15583]
  bla (LA6_004366): beta-lactamase class D [K17838; EC 3.5.2.6]
  bepG_1 (LA6_003029): multidrug efflux pump [K18138]
  acrB (LA6_004086): multidrug efflux pump [K18138]
  bepG_2 (LA6_004628): multidrug efflux pump [K18138]
  mexB_2 (LA6_005762): multidrug efflux pump [K18138]
  bepG_3 (LA6_005770): multidrug efflux pump [K18138]
